Pathway: Propanoate metabolism - Iamia majanohamensis
KEGG pathway ima00640
Organism: Iamia majanohamensis (Prokaryotes > Bacteria > Actinomycetota > Iamia)
Derived from the reference map by orthology, which does not show that the pathway is active here.
Class: Metabolism > Carbohydrate metabolism

Propanoyl-CoA metabolism, propanoyl-CoA => succinyl-CoA (module M00741, partly present):
Step 1: Propanoyl-CoA => (S)-Methylmalonyl-CoA. ATP + Propanoyl-CoA + HCO3- <=> ADP + Orthophosphate + (S)-Methylmalonyl-CoA (R01859, EC 6.4.1.3). Catalysed by acetyl-CoA/propionyl-CoA/long-chain acyl-CoA carboxylase, biotin carboxylase, biotin carboxyl carrier protein: PO878_07625.
Step 2: (S)-Methylmalonyl-CoA <=> (R)-Methylmalonyl-CoA. (R)-Methylmalonyl-CoA <=> (S)-Methylmalonyl-CoA (R02765, EC 5.1.99.1). Catalysed by methylmalonyl-CoA/ethylmalonyl-CoA epimerase: mce (PO878_01335).
Step 3: (R)-Methylmalonyl-CoA <=> Succinyl-CoA (R00833, EC 5.4.99.2). Catalysed by methylmalonyl-CoA mutase: scpA (PO878_07590).

Further reactions:
- Propenoyl-CoA <=> 3-Hydroxypropionyl-CoA. 3-Hydroxypropionyl-CoA <=> Propenoyl-CoA + H2O (R03045, EC 4.2.1.17). Catalysed by enoyl-CoA hydratase: PO878_06805, PO878_16855.
- (Z)-But-2-ene-1,2,3-tricarboxylate <=> (2S,3R)-3-Hydroxybutane-1,2,3-tricarboxylate. (2S,3R)-3-Hydroxybutane-1,2,3-tricarboxylate <=> (Z)-But-2-ene-1,2,3-tricarboxylate + H2O (R04425, EC 4.2.1.99). Catalysed by aconitate hydratase A / 2-methylisocitrate dehydratase: PO878_07675.
- Propanoyl-CoA <=> Propionyladenylate. Propionyladenylate + CoA <=> AMP + Propanoyl-CoA (R00926, EC 6.2.1.1). Catalysed by acetyl-CoA synthetase: acs (PO878_19620).
- Propionyladenylate <=> Propanoate. ATP + Propanoate <=> Diphosphate + Propionyladenylate (R01354, EC 6.2.1.1). Catalysed by acetyl-CoA synthetase: acs.
- Thiamin diphosphate + 2-Oxobutanoate => 2-(alpha-Hydroxypropyl)thiamine diphosphate. 2-Oxobutanoate + Thiamin diphosphate <=> 2-(alpha-Hydroxypropyl)thiamine diphosphate + CO2 (R10996, EC 1.2.4.4). Catalysed by 2-oxoisovalerate dehydrogenase E1 component: PO878_01085.
- 2-(alpha-Hydroxypropyl)thiamine diphosphate + Enzyme N6-(lipoyl)lysine <=> Enzyme N6-(S-propyldihydrolipoyl)lysine + Thiamin diphosphate (R10997, EC 1.2.4.4). Catalysed by 2-oxoisovalerate dehydrogenase E1 component: PO878_01085.
- Enzyme N6-(dihydrolipoyl)lysine => Enzyme N6-(lipoyl)lysine. Enzyme N6-(dihydrolipoyl)lysine + NAD+ <=> Enzyme N6-(lipoyl)lysine + NADH + H+ (R07618, EC 1.8.1.4). Catalysed by dihydrolipoyl dehydrogenase: lpdA (PO878_07365).
- beta-Alanine <=> 3-Oxopropanoate. beta-Alanine + 2-Oxoglutarate <=> 3-Oxopropanoate + L-Glutamate (R00908, EC 2.6.1.19). Catalysed by 4-aminobutyrate aminotransferase: PO878_02750.
- Acetyl-CoA => Malonyl-CoA. ATP + Acetyl-CoA + HCO3- <=> ADP + Orthophosphate + Malonyl-CoA (R00742, EC 6.4.1.2). Catalysed by acetyl-CoA/propionyl-CoA/long-chain acyl-CoA carboxylase, biotin carboxylase, biotin carboxyl carrier protein: PO878_07625.
- Succinate <=> Succinyl-CoA. ATP + Succinate + CoA <=> ADP + Orthophosphate + Succinyl-CoA (R00405, EC 6.2.1.5). Catalysed by succinyl-CoA synthetase alpha subunit: sucD (PO878_01775); succinyl-CoA synthetase beta subunit: sucC (PO878_01770).
